Ubiquinone biosynthesis in Pseudodesulfovibrio mercurii

Class: Cofactor biosynthesis. Proteins placed by automatic annotation (unreviewed entries).

Member: demethylmenaquinone methyltransferase (EC 2.1.1.163). Genes: menG (DND132_1767, F0JFX7)
  a 2-demethylmenaquinol + S-adenosyl-L-methionine = a menaquinol + S-adenosyl-L-homocysteine + H(+) [RHEA:42640]
